Nucleotide metabolism

Organism: Oryza rufipogon
Source: Plant Reactome R-ORU-5655149; GO: nucleotide metabolic process (GO:0009117)

Inferred computationally, by protein orthology, from the curated rice pathway; names of forms and residue numbers follow that pathway's proteins.

Parent pathway: Metabolism and regulation
Child pathways:
- PRPP biosynthesis I
- Ureide biosynthesis

Genes (sub-pathways included) (10): ORUFI01G41730, ORUFI01G48120, ORUFI02G02210, ORUFI02G31750, ORUFI03G20710, ORUFI03G22970, ORUFI03G37690, ORUFI06G22600, ORUFI11G04310, ORUFI12G04820